One subsystem of AGORA2 Paenibacillus ihuae GD6, a genome-scale metabolic model of Paenibacillus ihuae GD6, version 2.01: 7 reactions and 7 genes.
Reactions are grouped by the subsystem they have in other AGORA2 strains.

- D-Erythrose 4-phosphate + H2O + NAD+ <=> 4-Phospho-D-erythronate + 2 H+ + NADH in the cytoplasm. Erythrose 4-phosphate dehydrogenase (EC 1.2.1.72), encoded by AQR02_RS26580.
- O2 + Pyridoxine 5-phosphate => Hydrogen peroxide + Pyridoxal 5-phosphate in the cytoplasm. Pyridoxine 5-Phosphate Oxidase (EC 1.4.3.5), encoded by AQR02_RS27035 or AQR02_RS26980.
- NAD+ + Pyridoxine 5-phosphate => H+ + NADH + Pyridoxal 5-phosphate in the cytoplasm. pyridoxine 5-phosphate oxidase (anaerboic (EC 1.4.3.5), no gene assigned.
- Glyceraldehyde 3-phosphate + L-glutamine + D-ribulose 5-phosphate(2-) => L-glutamate + 3 H2O + H+ + phosphate + Pyridoxal 5-phosphate in the cytoplasm. Pyridoxine biosynthesis glutamine amidotransferase (EC 2.4.2.-), encoded by AQR02_RS30885 or AQR02_RS30890.
- L-glutamate + 2-Oxo-3-hydroxy-4-phosphobutanoate <=> 2-Oxoglutarate + O-Phospho-4-hydroxy-L-threonine in the cytoplasm. O-Phospho-4-hydroxy-L-threonine:2-oxoglutarate aminotransferase (EC 2.6.1.52), encoded by AQR02_RS05445.
- H2O + O-Phospho-4-hydroxy-L-threonine => 4-Hydroxy-L-threonine + phosphate in the cytoplasm. 4-Hydroxy-L-threonine synthase (EC 4.2.3.1), encoded by AQR02_RS00200.
- H2O + O2 + Pyridoxamine 5-phosphate => Hydrogen peroxide + Ammonium + Pyridoxal 5-phosphate in the cytoplasm. Pyridoxamine 5-Phosphate Oxidase (EC 1.4.3.5), encoded by AQR02_RS27035 or AQR02_RS26980.

Genes: AQR02_RS00200, AQR02_RS26580, AQR02_RS05445, AQR02_RS27035, AQR02_RS26980, AQR02_RS30885, AQR02_RS30890

Subsystem: Vitamin B6 metabolism